Propanoate degradation in Phytoactinopolyspora halotolerans

Class: Organic acid metabolism. Proteins placed by automatic annotation (unreviewed entries).

Member: aconitate hydratase (EC 4.2.1.3). Genes: G1H10_14635 (A0A6L9S8L6)
  citrate = D-threo-isocitrate [RHEA:10336]
Member: 3-isopropylmalate dehydratase (EC 4.2.1.33). Genes: leuC (G1H10_25970, A0A6L9SEV3)
  (2R,3S)-3-isopropylmalate = (2S)-2-isopropylmalate [RHEA:32287]
